One subsystem of EMBL GEMs Hymenobacter psychrophilus CGMCC 1 8975, a genome-scale metabolic model of Hymenobacter psychrophilus CGMCC 1 8975: 4 reactions and 3 genes.
The model file names no subsystems; reactions are grouped by the subsystem or pathway that their identifiers have in BiGG, VMH, KEGG or MetaCyc, so a group may be only a fragment of its pathway.

1. Glycine C acetyltransferase  irreversible, EC 2.3.1.37
   L-2-Amino-3-oxobutanoate + Coenzyme A → Acetyl-CoA + Glycine  (cytosol)
   Genes: WP_092739644.1

2. HSDx, EC 1.1.1.3
   L-Homoserine + Nicotinamide adenine dinucleotide ⇌ L-Aspartate 4-semialdehyde + H+ + Nicotinamide adenine dinucleotide - reduced  (cytosol)
   Genes: WP_092738595.1

3. L-allo-Threonine Aldolase, EC 4.1.2.5
   L-Allo-threonine → Acetaldehyde + Glycine  (cytosol)
   Genes: WP_092740660.1

4. Threonine aldolase, EC 4.1.2.5
   L-Threonine → Acetaldehyde + Glycine  (cytosol)
   Genes: WP_092740660.1

Genes: WP_092739644.1, WP_092738595.1, WP_092740660.1

Subsystem: Glycine, serine, alanine, and threonine metabolism